Pyrimidine catabolism in Thioclava nitratireducens 25B10 4
Subsystem of EMBL GEMs Thioclava nitratireducens 25B10 4, a genome-scale metabolic model of Thioclava nitratireducens 25B10 4. It holds 3 reactions and 2 genes.
The model file names no subsystems; reactions are grouped by the subsystem or pathway that their identifiers have in BiGG, VMH, KEGG or MetaCyc, so a group may be only a fragment of its pathway.

reaction | equation | compartment | EC | gene rule | PMID
DHPM1: Dihydropyrimidinase (5,6-dihydrouracil) | 5,6-dihydrouracil + H2O -> H+ + N-Carbamoyl-beta-alanine | cytosol | 3.5.2.2 | - | -
UPPN: B-ureidopropionase | 2 H+ + H2O + N-Carbamoyl-beta-alanine -> Beta-Alanine + CO2 + Ammonium | cytosol | 3.5.1.6 | WP_075774373.1 | -
DURAD: Dihydrouracil dehydrogenase (NADP) | 5,6-dihydrouracil + NADP+ <-> H+ + NADPH + Uracil | cytosol | 1.3.1.2 | WP_075774367.1 | -